# D-Amino acid metabolism - Variovorax boronicumulans
KEGG pathway vbo00470
Organism: Variovorax boronicumulans (Prokaryotes > Bacteria > Betaproteobacteria > Variovorax)
Genes are placed on KEGG's reference pathway by orthology. The organism may not use every step.
Class: Metabolism > Metabolism of other amino acids

## Hydroxyproline degradation, trans-4-hydroxy-L-proline => 2-oxoglutarate (module M00948, partly present)
(1) Hydroxyproline <=> cis-4-Hydroxy-D-proline (R03296, EC 5.1.1.8). Catalysed by 4-hydroxyproline epimerase: CKY39_32695.
(2) cis-4-Hydroxy-D-proline => 1-Pyrroline-4-hydroxy-2-carboxylate. cis-4-Hydroxy-D-proline + Acceptor <=> 1-Pyrroline-4-hydroxy-2-carboxylate + Reduced acceptor (R11428, EC 1.5.99.-). Catalysed by D-hydroxyproline dehydrogenase subunit alpha: CKY39_32680; D-hydroxyproline dehydrogenase subunit gamma: CKY39_32685.
(3) 1-Pyrroline-4-hydroxy-2-carboxylate => 2,5-Dioxopentanoate. 1-Pyrroline-4-hydroxy-2-carboxylate + H2O <=> 2,5-Dioxopentanoate + Ammonia (R02280, EC 3.5.4.22). Catalysed by 1-pyrroline-4-hydroxy-2-carboxylate deaminase: CKY39_24775.
(4) 2,5-Dioxopentanoate => 2-Oxoglutarate. Reaction R00264. No gene is listed for this step.

## Further reactions
  D-Arginine => 5-Guanidino-2-oxopentanoate. D-Arginine + Acceptor + H2O <=> 5-Guanidino-2-oxopentanoate + Ammonia + Reduced acceptor (R11018, EC 1.4.99.6). Catalysed by D-arginine dehydrogenase: CKY39_09685.
  D-Ornithine <=> 5-Amino-2-oxopentanoic acid. D-Ornithine + 2-Oxo acid <=> 5-Amino-2-oxopentanoic acid + D-Amino acid (R02459, EC 2.6.1.21). Catalysed by D-alanine transaminase: CKY39_30005.
  D-Arginine <=> 5-Guanidino-2-oxopentanoate. D-Arginine + 2-Oxo acid <=> 5-Guanidino-2-oxopentanoate + D-Amino acid (R02924, EC 2.6.1.21). Catalysed by D-alanine transaminase: CKY39_30005.
  L-Alanine <=> D-Alanine (R00401, EC 5.1.1.1). Catalysed by alanine racemase: alr (CKY39_01390).
  D-Alanine <=> Pyruvate. D-Alanine + 2-Oxoglutarate <=> Pyruvate + D-Glutamate (R01148, EC 2.6.1.21). Catalysed by D-alanine transaminase: CKY39_30005.
  D-Alanine => D-Alanyl-D-alanine. ATP + 2 D-Alanine <=> ADP + Orthophosphate + D-Alanyl-D-alanine (R01150, EC 6.3.2.4). Catalysed by D-alanine-D-alanine ligase: CKY39_04620.
  D-Alanine <=> Pyruvate. D-Amino acid + Pyruvate <=> 2-Oxo acid + D-Alanine (R01344, EC 2.6.1.21). Catalysed by D-alanine transaminase: CKY39_30005.
  L-Aspartate <=> D-Aspartate (R00491, EC 5.1.1.13). Catalysed by aspartate racemase: CKY39_09600, CKY39_24710.
  D-Glutamine => D-Glutamate. D-Glutamine + H2O <=> D-Glutamate + Ammonia (R01579, EC 3.5.1.2, 3.5.1.38). Catalysed by glutaminase: CKY39_00790; glutamin-(asparagin-)ase: CKY39_29475.
  D-Glutamate => UDP-N-acetylmuramoyl-L-alanyl-D-glutamate. ATP + UDP-N-acetylmuramoyl-L-alanine + D-Glutamate <=> ADP + Orthophosphate + UDP-N-acetylmuramoyl-L-alanyl-D-glutamate (R02783, EC 6.3.2.9). Catalysed by UDP-N-acetylmuramoylalanine--D-glutamate ligase: CKY39_04600.
  L-Glutamate <=> D-Glutamate (R00260, EC 5.1.1.3). Catalysed by glutamate racemase: murI (CKY39_15635).
  D-Phenylalanine => Phenylpyruvate. D-Phenylalanine + H2O + Quinone <=> Phenylpyruvate + Ammonia + Hydroquinone (R01374, EC 1.4.5.1). Catalysed by D-amino-acid dehydrogenase: CKY39_03750, CKY39_09590, CKY39_14730, CKY39_16350, CKY39_24095, CKY39_24890.
  D-Phenylalanine <=> Phenylpyruvate. D-Phenylalanine + 2-Oxoglutarate <=> Phenylpyruvate + D-Glutamate (R01582, EC 2.6.1.21). Catalysed by D-alanine transaminase: CKY39_30005.
  LL-2,6-Diaminoheptanedioate <=> meso-2,6-Diaminoheptanedioate (R02735, EC 5.1.1.7). Catalysed by diaminopimelate epimerase: CKY39_04510.
  meso-2,6-Diaminoheptanedioate => L-Lysine. meso-2,6-Diaminoheptanedioate <=> L-Lysine + CO2 (R00451, EC 4.1.1.20). Catalysed by diaminopimelate decarboxylase: lysA (CKY39_05755).
  D-Lysine => 6-Amino-2-oxohexanoate. D-Lysine + 2-Oxo acid <=> 6-Amino-2-oxohexanoate + D-Amino acid (R02851, EC 2.6.1.21). Catalysed by D-alanine transaminase: CKY39_30005.
